Organism: Phyllobacterium pellucidum. Proteins placed by automatic annotation (unreviewed entries).

Sub-pathway: succinyl-CoA from propanoyl-CoA
Step 1 of 3: propionyl-CoA carboxylase (EC 6.4.1.3). Genes: HQ945_00390 (A0A849VNK7)
  propanoyl-CoA + hydrogencarbonate + ATP = (S)-methylmalonyl-CoA + ADP + phosphate + H(+) [RHEA:23720]

Pathway: propanoyl-CoA degradation (metabolic intermediate metabolism) in Phyllobacterium pellucidum.
